Organism: Capsicum annuum
Source: MapMan bin assignment (PLAZA 5.0)

Genes assigned to this bin (33):
CAN.G307.10, CAN.G631.40, CAN.G28.7, CAN.G298.20, CAN.G75.11, CAN.G36.17, CAN.G634.7, CAN.G32224.1, CAN.G4.8, CAN.G1544.19, CAN.G423.34, CAN.G1271.21, CAN.G1245.18, CAN.G1687.7, CAN.G1001.49, CAN.G282.15, CAN.G151.35, CAN.G552.4, CAN.G1186.34, CAN.G1966.2, CAN.G736.5, CAN.G1147.2, CAN.G363.32, CAN.G1181.16, CAN.G62.49,
CAN.G242.4, CAN.G326.17, CAN.G657.6, CAN.G311.12, CAN.G1008.3, CAN.G856.4, CAN.G816.8, CAN.G17.9

MapMan bin: Phytohormone action > cytokinin > biosynthesis > cytokinin phosphoribohydrolase
Identifier: 11.4.1.2
Parent bin: Phytohormone action > cytokinin > biosynthesis
